One subsystem of 293424.9 (emmamglass/bacterialvaginosis_interactions), a genome-scale metabolic model of uncultured Gardnerella sp.: 3 reactions and 3 genes.
The model file names no subsystems; reactions are grouped by the subsystem or pathway that their identifiers have in BiGG, VMH, KEGG or MetaCyc, so a group may be only a fragment of its pathway.
Identifiers like gva:HMPREF0424_0819 are KEGG genes, often of other species, which seem to stand in for this genome's matching genes.

- L-Valine + Pyruvate <-> 3-Methyl-2-oxobutanoate + L-Alanine in the cytosol. Valine--Pyruvate Aminotransferase (EC 2.6.1.66), encoded by gva:HMPREF0424_0819 or gva:HMPREF0424_1311.
- Pyruvate + H+ + 2-Oxobutyrate <-> CO2 + 2-Aceto-2-hydroxybutanoate in the cytosol. Acetolactate Synthase (EC 2.2.1.6), encoded by gva:HMPREF0424_1043.
- 2 Pyruvate + H+ -> CO2 + (2S)-2-hydroxy-2-methyl-3-oxobutanoate in the cytosol. (S)-2-acetolactate pyruvate-lyase (carboxylating) (EC 2.2.1.6, 4.1.3.18), encoded by gva:HMPREF0424_1043.

Genes: gva:HMPREF0424_0819, gva:HMPREF0424_1311, gva:HMPREF0424_1043

Subsystem: Valine, leucine and isoleucine biosynthesis